Organism: Polyporus arcularius HHB13444. Proteins placed by automatic annotation (unreviewed entries).

Sub-pathway: L-glutamate 5-semialdehyde from L-glutamate
Step 2 of 2: glutamate-5-semialdehyde dehydrogenase (EC 1.2.1.41). Genes: K466DRAFT_600933 (A0A5C3P7S2)
  L-glutamate 5-semialdehyde + phosphate + NADP(+) = L-glutamyl 5-phosphate + NADPH + H(+) [RHEA:19541]

Sub-pathway: L-glutamate 5-semialdehyde from L-ornithine
Step 1 of 1: ornithine aminotransferase (EC 2.6.1.13). Genes: K466DRAFT_582164 (A0A5C3PUR0)
  a 2-oxocarboxylate + L-ornithine = L-glutamate 5-semialdehyde + an L-alpha-amino acid [RHEA:13877]

Sub-pathway: L-proline from L-glutamate 5-semialdehyde
Step 1 of 1: pyrroline-5-carboxylate reductase (EC 1.5.1.2). Genes: K466DRAFT_659563 (A0A5C3Q0Z1)
  L-proline + NADP(+) = (S)-1-pyrroline-5-carboxylate + NADPH + 2 H(+) [RHEA:14109]

Pathway: L-proline biosynthesis (amino-acid biosynthesis) in Polyporus arcularius HHB13444.
